Xylene degradation - Clavibacter zhangzhiyongii
KEGG pathway czh00622
Organism: Clavibacter zhangzhiyongii (Prokaryotes > Bacteria > Actinomycetota > Clavibacter)
Projected from a reference pathway through KEGG orthologs, so not all of it need apply to this organism.
Class: Metabolism > Xenobiotics biodegradation and metabolism

Reactions
4-Methylcatechol => 2-Hydroxy-5-methyl-cis,cis-muconic semialdehyde. 4-Methylcatechol + Oxygen <=> 2-Hydroxy-5-methyl-cis,cis-muconic semialdehyde (R05295, EC 1.13.11.2). Catalysed by catechol 2,3-dioxygenase: H9X71_08570.
2,3-Dihydroxytoluene => 2-Hydroxy-6-keto-2,4-heptadienoate. 2,3-Dihydroxytoluene + Oxygen <=> 2-Hydroxy-6-keto-2,4-heptadienoate (R04089, EC 1.13.11.2). Catalysed by catechol 2,3-dioxygenase: H9X71_08570.
